sucrose biosynthesis II

Organism: Helianthus annuus
Source: SunflowerCyc enzyme list, placed on PMN pathways by enzyme name (computationally predicted pathway/genome database)

Identifier: PWY-7238
Synonyms: sucrose biosynthesis II (from starch degradation intermediates); sucrose biosynthesis II (plant cytosol)
Pathway class: Sucrose Biosynthesis
Linked pathways: maltose -> TRANS-RXN-239 -> starch degradation II; D-glucopyranose -> starch degradation II -> glucose [in] => glucose [out]
Expected taxonomic range: Viridiplantae
Evidence in the reference record: experimental
References: PMID 16661543, 17080591, 20696445, 14996213, 23393426, 16640603, 16980562

Summary (from the reference record of this pathway):
General Background Sucrose is an important disaccharide in plants and plays a major role in moving carbon through the plant via the phloem from "source" tissues such as photosynthesizing leaves to "sink" tissues such as roots [PMID 23393426]. In the light, triose phosphate, the product of photosynthetic carbon fixation, is transported from the chloroplast into the cytoplasm where it is transformed to hexose phosphate by enzymes of the gluconeogenesis pathway. These hexoses are then used in sucrose biosynthesis. However, as shown in this pathway, sucrose is also produced from the degradation of starch reserves using maltose and β-D-glucopyranose exported from the chloroplast [PMID 23393426]. About This Pathway During starch breakdown in the chloroplast, maltose and β-D-glucopyranose are liberated through a cascade of different enzymatic reactions. maltose can then be transported to the cytosol via MEX1 while β-D-glucopyranose can be transported by pGlcT. In the cytosol, the maltose is used by DPE2 to attach glucosyl units to the poorly defined class of compounds referred to as Soluble HeteroGlycans (SHG). This liberates one glucose directly, but PHS2 can also liberate the deposited glucose from SHG in the form of α-D-glucopyranose 1-phosphate [PMID 16980562, 23393426, 16640603]. This can then be used in a series of reactions shared with the other sucrose biosynthesis pathway. Namely, α-D-glucopyranose 1-phosphate can be converted to UDP-α-D-glucose and then sucrose via a sucrose 6F-phosphate intermediate. Meanwhile, the β-D-glucopyranose derived from starch degradation can be converted to β-D-glucose 6-phosphate vias the activity of cytosolic hexokinase. This product can also then be funneled toward the production of α-D-glucopyranose 1-phosphate via the activity of a phosphoglucomutase. There is another enzyme that can form sucrose - EC 2.4.1.13, sucrose synthase. However, the name of this latter enzyme is misleading, since it has been shown that under most physiological conditions it catalyzes a sucrose cleavage reaction, and is thus involved in sucrose degradation (see sucrose degradation II (sucrose synthase)).

Reaction steps:
1. a plant soluble heteroglycan + maltose <=> a plant soluble heteroglycan + D-glucopyranose (EC 2.4.1.25; RXN-14354)
   no enzyme is linked to this step in the database
2. D-glucopyranose + ATP => D-glucopyranose 6-phosphate + ADP + H+ (EC 2.7.1.1, 2.7.1.2; GLUCOKIN-RXN)
   enzyme: hexokinase, encoded by HanXRQChr10g0313171, HanXRQChr04g0095871, HanXRQChr07g0194871, HanXRQChr07g0193661, HanXRQChr04g0098141, HanXRQChr13g0401481, HanXRQChr12g0355131, HanXRQChr14g0438061, HanXRQChr14g0452851, HanXRQChr01g0011631, HanXRQChr17g0562801, HanXRQChr06g0184771, HanXRQChr03g0065981, HanXRQChr02g0051291, HanXRQChr10g0307841, HanXRQChr10g0318921
   enzyme: glucokinase, encoded by HanXRQChr12g0377061
3. D-glucopyranose 6-phosphate <=> α-D-glucopyranose 1-phosphate (EC 5.4.2.2; PHOSPHOGLUCMUT-RXN)
   enzyme: phosphoglucomutase, encoded by HanXRQChr16g0502991, HanXRQChr16g0529891, HanXRQChr14g0439791, HanXRQChr14g0456851, HanXRQChr17g0566841, HanXRQChr17g0544631, HanXRQChr17g0567431
4. a plant soluble heteroglycan + phosphate => a plant soluble heteroglycan + α-D-glucopyranose 1-phosphate (EC 2.4.1.1; RXN-14353)
   no enzyme is linked to this step in the database
   follows step 1
5. α-D-glucopyranose 1-phosphate + UTP + H+ <=> UDP-α-D-glucose + diphosphate (EC 2.7.7.64, 2.7.7.9; GLUC1PURIDYLTRANS-RXN)
   no enzyme is linked to this step in the database
   follows step 3
6. α-D-glucose 6-phosphate <=> β-D-fructofuranose 6-phosphate (EC 5.3.1.9; PGLUCISOM-RXN)
   enzyme: glucose-6-phosphate isomerase, encoded by HanXRQChr09g0268611, HanXRQChr09g0250891
   follows step 2
7. UDP-α-D-glucose + β-D-fructofuranose 6-phosphate => sucrose 6F-phosphate + UDP + H+ (EC 2.4.1.14; SUCROSE-PHOSPHATE-SYNTHASE-RXN)
   enzyme: sucrose phosphate synthase, encoded by HanXRQChr05g0150491, HanXRQChr13g0403281, HanXRQChr12g0356821, HanXRQChr01g0012081, HanXRQChr03g0063181, HanXRQChr15g0488251
   follows step 5
8. sucrose 6F-phosphate + H2O => sucrose + phosphate (EC 3.1.3.24; SUCROSE-PHOSPHATASE-RXN)
   enzyme: sucrose phosphate phosphatase, encoded by HanXRQChr14g0453231, HanXRQChr01g0026151

Genes (34): HanXRQChr10g0313171, HanXRQChr04g0095871, HanXRQChr07g0194871, HanXRQChr07g0193661, HanXRQChr04g0098141, HanXRQChr13g0401481, HanXRQChr12g0355131, HanXRQChr12g0377061, HanXRQChr14g0438061, HanXRQChr14g0452851, HanXRQChr01g0011631, HanXRQChr17g0562801, HanXRQChr06g0184771, HanXRQChr03g0065981, HanXRQChr02g0051291, HanXRQChr10g0307841, HanXRQChr10g0318921, HanXRQChr16g0502991, HanXRQChr16g0529891, HanXRQChr14g0439791, HanXRQChr14g0456851, HanXRQChr17g0566841, HanXRQChr17g0544631, HanXRQChr17g0567431, HanXRQChr09g0268611, HanXRQChr09g0250891, HanXRQChr05g0150491, HanXRQChr13g0403281, HanXRQChr12g0356821, HanXRQChr01g0012081, HanXRQChr03g0063181, HanXRQChr15g0488251, HanXRQChr14g0453231, HanXRQChr01g0026151
